EMBL GEMs Sporomusa ovata DSM 2662: Lipopolysaccharide Biosynthesis / Recycling
Organism: Sporomusa ovata DSM 2662
54 reactions and 23 genes.
The model file names no subsystems; reactions are grouped by the subsystem or pathway that their identifiers have in BiGG, VMH, KEGG or MetaCyc, so a group may be only a fragment of its pathway.

reaction | equation | compartment | EC | gene rule | PMID
3-deoxy -D-manno-octulosonic -acid 8-phosphate synthase | D-Arabinose 5-phosphate + H2O + Phosphoenolpyruvate => 3-Deoxy-D-manno-octulosonate 8-phosphate + Phosphate | cytosol | 2.5.1.55 | WP_021169306.1 | -
3-deoxy-manno-octulosonate-8-phosphatase | H2O + 3-Deoxy-D-manno-octulosonate 8-phosphate => 3-Deoxy-D-manno-2-octulosonate + Phosphate | cytosol | 3.1.3.45 | WP_021169304.1 | -
3-deoxy-manno-octulosonate cytidylyltransferase | CTP + 3-Deoxy-D-manno-2-octulosonate => CMP-3-deoxy-D-manno-octulosonate + Diphosphate | cytosol | 2.7.7.38 | WP_021169177.1 or WP_021169307.1 | -
3-deoxy-D-manno-octulosonic acid transferase | CMP-3-deoxy-D-manno-octulosonate + 2,3,2'3'-Tetrakis(beta-hydroxymyristoyl)-D-glucosaminyl-1,6-beta-D-glucosamine 1,4'-bisphosphate => CMP + H+ + KDO-lipid IV(A) | cytosol | 2.4.99.12 | WP_021169309.1 | -
3-deoxy-D-manno-octulosonic acid transferase | CMP-3-deoxy-D-manno-octulosonate + KDO-lipid IV(A) => CMP + H+ + KDO(2)-lipid IV(A) | cytosol | 2.4.99.13 | WP_021169309.1 | -
Endotoxin Synthesis (lauroyl transferase) | Dodecanoyl-ACP (n-C12:0ACP) + KDO(2)-lipid IV(A) => Acyl carrier protein + KDO(2)-lipid IV(A) with laurate | cytosol | 2.3.1.241 | WP_021169318.1 | -
UDP-N-acetylglucosamine acyltransferase | (R)-3-Hydroxytetradecanoyl-[acyl-carrier protein] + UDP-N-acetyl-D-glucosamine <=> Acyl carrier protein + UDP-3-O-(3-hydroxytetradecanoyl)-N-acetylglucosamine | cytosol | 2.3.1.129 | WP_021167264.1 or WP_021169313.1 | -
UDP-2-N-acetylglucose-2,3-diamine acyltransferase | (R)-3-Hydroxytetradecanoyl-[acyl-carrier protein] + UDP-2-N-acetylglucose-2,3-diamine <=> Acyl carrier protein + H+ + UDP-3-N-(3-hydroxytetradecanoyl)-2-N-acetylglucosediamine | cytosol | - | WP_021169313.1 | -
UDP-3-N-2-N-acetylglucosediamine deacetylase | H2O + UDP-3-N-(3-hydroxytetradecanoyl)-2-N-acetylglucosediamine => Acetate + UDP-3-N-(3-hydroxytetradecanoyl)-glucose-2,3-diamine | cytosol | - | - | -
UDP-3-N-(3-hydroxymyristoyl)glucosediamine 2-N-acyltransferase | (R)-3-Hydroxytetradecanoyl-[acyl-carrier protein] + UDP-3-N-(3-hydroxytetradecanoyl)-glucose-2,3-diamine => Acyl carrier protein + H+ + UDP-2,3-bis(3-hydroxytetradecanoyl)glucosediamine | cytosol | - | WP_021169320.1 | -
Lipid A disaccaride synthase (glucosediaminyl) | 2,3-Bis(3-hydroxytetradecanoyl)-beta-D-glucosediamine 1-phosphate + UDP-2,3-bis(3-hydroxytetradecanoyl)glucosediamine => H+ + UDP + Lipid A Disaccharide (glucosediaminyl) | cytosol | - | WP_021169311.1 | -
Tetraacyldisaccharide 4'kinase (glucosediaminyl) | ATP + Lipid A Disaccharide (glucosediaminyl) => ADP + H+ + 2,3,2'3'-Tetrakis(beta-hydroxymyristoyl)-D-glucosaminyl-1,6-beta-D-glucosediaminyl 1,4'-bisphosphate | cytosol | - | WP_028972286.1 | -
3-deoxy-D-manno-octulosonic acid transferase (glucosediaminyl) | CMP-3-deoxy-D-manno-octulosonate + 2,3,2'3'-Tetrakis(beta-hydroxymyristoyl)-D-glucosaminyl-1,6-beta-D-glucosediaminyl 1,4'-bisphosphate => CMP + H+ + KDO-lipid IV(A) (glucosediaminyl) | cytosol | - | WP_021169309.1 | -
3-deoxy-D-manno-octulosonic acid transferase (glucosediaminyl) | CMP-3-deoxy-D-manno-octulosonate + KDO-lipid IV(A) (glucosediaminyl) => CMP + H+ + KDO(2)-lipid IV(A) (glucosediaminyl) | cytosol | - | WP_021169309.1 | -
Endotoxin Synthesis (lauroyl transferase) (glucosediaminyl) | Dodecanoyl-ACP (n-C12:0ACP) + KDO(2)-lipid IV(A) (glucosediaminyl) => Acyl carrier protein + KDO(2)-lipid IV(A) with laurate (glucosediaminyl) | cytosol | - | WP_021169318.1 | -
Endotoxin Synthesis (myristoyl transferase) (glucosediaminyl) | Myristoyl-ACP (n-C14:0ACP) + KDO(2)-lipid IV(A) with laurate (glucosediaminyl) => Acyl carrier protein + KDO(2)-lipid (A) (glucosediaminyl) | cytosol | - | - | -
Heptosyltransferase I (LPS core synthesis) (glucosediaminyl) | ADP-L-glycero-D-manno-heptose + KDO(2)-lipid (A) (glucosediaminyl) => ADP + H+ + Heptosyl-kdo2-lipidA (glucosediaminyl) | cytosol | - | - | -
Heptosyltransferase II (LPS core synthesis) (glucosediaminyl) | ADP-L-glycero-D-manno-heptose + Heptosyl-kdo2-lipidA (glucosediaminyl) => ADP + H+ + Heptosyl-heptosyl-kdo2-lipidA (glucosediaminyl) | cytosol | - | WP_021169288.1 | -
Glucosyltransferase (LPS core synthesis) (glucosediamine) (glucosyl-(1->4Hep1)-heptosyl-(1->3)-heptosyl-(1->5)-kdo2-lipidA) | UDPglucose + Heptosyl-heptosyl-kdo2-lipidA (glucosediaminyl) => H+ + UDP + Glucosyl-heptosyl-heptosyl-kdo2-lipidA (glucosediamine) | cytosol | - | WP_021169917.1 | -
Heptosyltransferase (LPS core synthesis) (glucosediamine) (heptosyl-(1->3Hep2)-glucosyl-(1->4Hep1)-heptosyl-(1->3)-heptosyl-(1->5)-kdo2-lipidA) | ADP-L-glycero-D-manno-heptose + Glucosyl-heptosyl-heptosyl-kdo2-lipidA (glucosediamine) => ADP + H+ + Heptosyl-glucosyl-heptosyl-heptosyl-kdo2-lipidA (glucosediamine) | cytosol | - | - | -
Geobacter metallireucens modelified lipid A transport via ABC system (periplasm) | ATP [cytosol] + H2O [cytosol] + Heptosyl-glucosyl-heptosyl-heptosyl-kdo2-lipidA (glucosediamine) [cytosol] => ADP [cytosol] + H+ [cytosol] + Phosphate [cytosol] + Heptosyl-glucosyl-heptosyl-heptosyl-kdo2-lipidA (glucosediamine) [periplasm] | several | - | WP_021169310.1 | -
4-amino-4-deoxy-L-arabinotransferase (LPS lipid A modification, periplasmic face of membrane)) | Undecaprenyl phosphate-4-amino-4-deoxy-L-arabinose + Heptosyl-glucosyl-heptosyl-heptosyl-kdo2-lipidA (glucosediamine) => Undecaprenyl phosphate + 4-Amino-4-deoxy-L-arabinose modified core oligosaccharide lipid A (G. metallireducens, variant 2) | periplasm | - | WP_021168848.1 | -
G. metallireducens core lipid A transport via ABC system (periplasm to extracellular) | ATP [cytosol] + H2O [cytosol] + 4-Amino-4-deoxy-L-arabinose modified core oligosaccharide lipid A (G. metallireducens, variant 2) [periplasm] => ADP [cytosol] + H+ [cytosol] + Phosphate [cytosol] + 4-Amino-4-deoxy-L-arabinose modified core oligosaccharide lipid A (G. metallireducens, variant 2) [extracellular space] | several | - | - | -
Undecaprenyl phosphate transport (cytoplasm to periplasm) | Undecaprenyl phosphate [periplasm] => Undecaprenyl phosphate [cytosol] | several | - | - | -
Galactosyltransferase LPS O antigen biosynthesis | Undecaprenyl phosphate + UDPgalactose => UMP + Undecaprenyl-diphosphate-galactose | cytosol | - | - | -
Rhamnosyl transferase LPS O antigen biosynthesis | DTDP-L-rhamnose + Undecaprenyl-diphosphate-galactose => DTDP + H+ + Undecaprenyl-diphosphate-galactose-rhamnose | cytosol | - | - | -
Mannosyl transferase LPS O antigen biosynthesis | GDP-D-mannose + Undecaprenyl-diphosphate-galactose-rhamnose => GDP + H+ + Undecaprenyl-diphosphate-galactose-rhamnose-mannose | cytosol | - | - | -
Abequosyl transferase LPS O antigen biosynthesis | Undecaprenyl-diphosphate-galactose-rhamnose-mannose + CDP-abequose => CDP + H+ + Undecaprenyl diphosphate galactose-rhamnose-mannose-abequose | cytosol | - | - | -
UDP-N-2,N-3-di-(3-hydroxyacyl)glucosediamine pyrophosphatase | H2O + UDP-2,3-bis(3-hydroxytetradecanoyl)glucosediamine => 2 H+ + UMP + 2,3-Bis(3-hydroxytetradecanoyl)-beta-D-glucosediamine 1-phosphate | cytosol | - | - | -
UDP-3-O-acetylglucosamine deacetylase | H2O + UDP-3-O-(3-hydroxytetradecanoyl)-N-acetylglucosamine => Acetate + UDP-3-O-(3-hydroxytetradecanoyl)-D-glucosamine | cytosol | 3.5.1.108 | WP_021169315.1 | -
UDP-3-O-(3-hydroxymyristoyl)glucosamine acyltransferase | (R)-3-Hydroxytetradecanoyl-[acyl-carrier protein] + UDP-3-O-(3-hydroxytetradecanoyl)-D-glucosamine => Acyl carrier protein + H+ + UDP-2,3-bis(3-hydroxytetradecanoyl)glucosamine | cytosol | 2.3.1.191 | WP_021169320.1 | -
Lipid A disaccaride synthase | 2,3-Bis(3-hydroxytetradecanoyl)-beta-D-glucosaminyl 1-phosphate + UDP-2,3-bis(3-hydroxytetradecanoyl)glucosamine => H+ + Lipid A Disaccharide + UDP | cytosol | 2.4.1.182 | WP_021169311.1 | -
Tetraacyldisaccharide 4'kinase | ATP + Lipid A Disaccharide => ADP + H+ + 2,3,2'3'-Tetrakis(beta-hydroxymyristoyl)-D-glucosaminyl-1,6-beta-D-glucosamine 1,4'-bisphosphate | cytosol | 2.7.1.130 | WP_028972286.1 | -
UDP-sugar hydrolase | H2O + UDP-2,3-bis(3-hydroxytetradecanoyl)glucosamine => 2 H+ + 2,3-Bis(3-hydroxytetradecanoyl)-beta-D-glucosaminyl 1-phosphate + UMP | cytosol | 3.6.1.54 | - | -
Endotoxin Synthesis (myristoyl transferase) | KDO(2)-lipid IV(A) with laurate + Myristoyl-ACP (n-C14:0ACP) => Acyl carrier protein + KDO(2)-lipid (A) | cytosol | 2.3.1.243 | - | -
Heptosyltransferase I (LPS core synthesis) | ADP-L-glycero-D-manno-heptose + KDO(2)-lipid (A) => ADP + H+ + Heptosyl-kdo2-lipidA | cytosol | 2.4 | - | -
Heptosyltransferase II (LPS core synthesis) | ADP-L-glycero-D-manno-heptose + Heptosyl-kdo2-lipidA => ADP + H+ + Heptosyl-heptosyl-kdo2-lipidA | cytosol | 2 | WP_021169288.1 | -
Glucosyltransferase (LPS core synthesis) (glucosyl-(1->4Hep1)-heptosyl-(1->3)-heptosyl-(1->5)-kdo2-lipidA) | Heptosyl-heptosyl-kdo2-lipidA + UDPglucose => H+ + UDP + Glucosyl-heptosyl-heptosyl-kdo2-lipidA | cytosol | - | WP_021169917.1 | -
Heptosyltransferase (LPS core synthesis) (heptosyl-(1->3Hep2)-glucosyl-(1->4Hep1)-heptosyl-(1->3)-heptosyl-(1->5)-kdo2-lipidA) | ADP-L-glycero-D-manno-heptose + Glucosyl-heptosyl-heptosyl-kdo2-lipidA => ADP + H+ + Heptosyl-glucosyl-heptosyl-heptosyl-kdo2-lipidA | cytosol | - | - | -
Geobacter metallireucens modelified lipid A transport via ABC system (periplasm) | ATP [cytosol] + H2O [cytosol] + Heptosyl-glucosyl-heptosyl-heptosyl-kdo2-lipidA [cytosol] => ADP [cytosol] + H+ [cytosol] + Phosphate [cytosol] + Heptosyl-glucosyl-heptosyl-heptosyl-kdo2-lipidA [periplasm] | several | - | WP_021169310.1 | -
4-amino-4-deoxy-L-arabinotransferase (LPS lipid A modification, periplasmic face of membrane)) | Undecaprenyl phosphate-4-amino-4-deoxy-L-arabinose + Heptosyl-glucosyl-heptosyl-heptosyl-kdo2-lipidA => Undecaprenyl phosphate + 4-Amino-4-deoxy-L-arabinose modified core oligosaccharide lipid A (G. metallireducens, variant 1) | periplasm | - | WP_021168848.1 | -
G. metallireducens core lipid A transport via ABC system (periplasm to extracellular) | ATP [cytosol] + H2O [cytosol] + 4-Amino-4-deoxy-L-arabinose modified core oligosaccharide lipid A (G. metallireducens, variant 1) [periplasm] => ADP [cytosol] + H+ [cytosol] + Phosphate [cytosol] + 4-Amino-4-deoxy-L-arabinose modified core oligosaccharide lipid A (G. metallireducens, variant 1) [extracellular space] | several | - | - | -
Lipid A transport via ABC system (periplasm) | ATP [cytosol] + H2O [cytosol] + KDO(2)-lipid (A) [cytosol] => ADP [cytosol] + H+ [cytosol] + Phosphate [cytosol] + KDO(2)-lipid (A) [periplasm] | several | - | WP_021166727.1 or WP_021169310.1 or WP_021169732.1 | -
Lipid A transport via vector (periplasm to extracellular) | KDO(2)-lipid (A) [periplasm] => KDO(2)-lipid (A) [extracellular space] | several | - | - | -
Sedoheptulose 7-phosphate isomerase | Sedoheptulose 7-phosphate => D-Glycero-D-manno-heptose 7-phosphate | cytosol | 5.3.1.28 | - | -
D-glycero-D-manno-heptose 7-phosphate kinase | ATP + D-Glycero-D-manno-heptose 7-phosphate => ADP + D-Glycero-D-manno-heptose 1,7-bisphosphate + H+ | cytosol | - | WP_021169289.1 or WP_021169290.1 | -
D-glycero-D-manno-heptose 1,7-bisphosphate phosphatase | D-Glycero-D-manno-heptose 1,7-bisphosphate + H2O => D-Glycero-D-manno-heptose 1-phosphate + Phosphate | cytosol | - | - | -
D-glycero-D-manno-hepose 1-phosphate adenyltransferase | ATP + D-Glycero-D-manno-heptose 1-phosphate + H+ => ADP-D-glycero-D-manno-heptose + Diphosphate | cytosol | 2.7.7.70 | WP_021169289.1 or WP_021169290.1 | -
ADP-D-glycero-D-manno-heptose epimerase | ADP-D-glycero-D-manno-heptose => ADP-L-glycero-D-manno-heptose | cytosol | 5.1.3.20 | - | -
UDP-N-acetylglucosamine 3-dehydrogenase, NAD-dependent | Nicotinamide adenine dinucleotide + UDP-N-acetyl-D-glucosamine <=> H+ + Nicotinamide adenine dinucleotide - reduced + UDP-2-acetamido-2-deoxy-alpha-D-ribo-hexopyranos-3-ulose | cytosol | - | - | -
UDP-2-acetamido-2-deoxy-alpha-D-ribo-hexopyranos-3-ulose 3-aminotransferase | L-Glutamate + UDP-2-acetamido-2-deoxy-alpha-D-ribo-hexopyranos-3-ulose <=> 2-Oxoglutarate + UDP-2-N-acetylglucose-2,3-diamine | cytosol | - | WP_021169158.1 | -
UDP-4''-ketopentose:UDP-4-amino-4-deoxy-L-arabinose aminotransferase | L-Glutamate + UDP-4-keto-pyranose <=> 2-Oxoglutarate + Uridine 5''-diphospho-{beta}-4-deoxy-4-amino-L-arabinose | cytosol | 2.6.1.87 | WP_021169179.1 or WP_028971764.1 | -
UDP-glucuronate C-4'' decarboxylase | Nicotinamide adenine dinucleotide + UDP-D-glucuronate => CO2 + Nicotinamide adenine dinucleotide - reduced + UDP-4-keto-pyranose | cytosol | 1.1.1.305 | - | -
Transport (cytoplasm to periplasm) | Undecaprenyl phosphate-4-amino-4-deoxy-L-arabinose [cytosol] => Undecaprenyl phosphate-4-amino-4-deoxy-L-arabinose [periplasm] | several | - | - | -